Gut microbiome atlas model msp_0901: Fluorobenzoate degradation
Organism: unclassified Blautia (metagenomic species pangenome msp_0901)
5 reactions.
The model file names no subsystems; reactions are grouped by the subsystem or pathway that their identifiers have in BiGG, VMH, KEGG or MetaCyc, so a group may be only a fragment of its pathway.

1. 2-fluorobenzoate,NADH:oxygen oxidoreductase (1,2-hydroxylating), EC 1.14.12.10
   NADH + O2 + H+ + 2-Fluorobenzoate -> NAD + 2-Fluorocyclohexadiene-cis,cis-1,2-diol-1-carboxylate  (cytosol)

2. 2-fluorobenzoate,NADH:oxygen oxidoreductase (1,2-hydroxylating), EC 1.14.12.10
   NADH + O2 + H+ + 2-Fluorobenzoate -> NAD + 6-Fluorocyclohexadiene-cis,cis-1,2-diol-1-carboxylate  (cytosol)

3. 3-fluorobenzoate,NADH:oxygen oxidoreductase (1,2-hydroxylating), EC 1.14.12.10
   NADH + O2 + H+ + 3-Fluorobenzoate -> NAD + 3-Fluorocyclohexadiene-cis,cis-1,2-diol-1-carboxylate  (cytosol)

4. 3-fluorobenzoate,NADH:oxygen oxidoreductase (1,2-hydroxylating), EC 1.14.12.10
   NADH + O2 + H+ + 3-Fluorobenzoate -> NAD + 5-Fluorocyclohexadiene-cis,cis-1,2-diol-1-carboxylate  (cytosol)

5. 4-fluorobenzoate,NADH:oxygen oxidoreductase (1,2-hydroxylating), EC 1.14.12.10
   NADH + O2 + H+ + 4-Fluorobenzoate -> NAD + 4-Fluorocyclohexadiene-cis,cis-1,2-diol-1-carboxylate  (cytosol)